Organism: Enterococcus ratti. Proteins placed by automatic annotation (unreviewed entries).

Sub-pathway: carbamoyl phosphate from L-arginine
Step 1 of 2: arginine deiminase (EC 3.5.3.6). Genes: arcA (RV14_GL000394, A0A1L8WIN0)
  L-arginine + H2O = L-citrulline + NH4(+) [RHEA:19597]

Pathway: L-arginine degradation via ADI pathway (amino-acid degradation) in Enterococcus ratti.
